MapMan bin: RNA biosynthesis > transcriptional regulation > Homeobox  transcription factor superfamily > transcription factor (HOX)
Species: Daucus carota
Database: MapMan bin assignment (PLAZA 5.0)
Identifier: 15.5.3.7
Parent bin: RNA biosynthesis > transcriptional regulation > Homeobox  transcription factor superfamily

Genes assigned to this bin (1):
- DCAR_023844
